Other Amino Acid Metabolism in Kaistia adipata DSM 17808
Subsystem of EMBL GEMs Kaistia adipata DSM 17808, a genome-scale metabolic model of Kaistia adipata DSM 17808. It holds 3 reactions and 3 genes.
The model file names no subsystems; reactions are grouped by the subsystem or pathway that their identifiers have in BiGG, VMH, KEGG or MetaCyc, so a group may be only a fragment of its pathway.

1. Choline dehydrogenase, EC 1.1.1.1
   Choline + Nicotinamide adenine dinucleotide => Betaine aldehyde + H+ + Nicotinamide adenine dinucleotide - reduced  (cytosol)
   Genes: WP_029073926.1 or WP_029075876.1

2. D amino acid oxidase, EC 1.4.3.3
   D-Alanine + H2O + O2 => Hydrogen peroxide + Ammonium + Pyruvate  (cytosol)
   Genes: WP_029076723.1

3. G glutamyltransferase, EC 2.3.2.2
   L-Alanine + Reduced glutathione => Cys-Gly + 5 L Glutamyl L alanine  (cytosol)

Genes: WP_029073926.1, WP_029075876.1, WP_029076723.1